Heparin biosynthesis in Mola mola

Class: Glycan metabolism. Proteins placed by automatic annotation (unreviewed entries).

Member: heparosan-N-sulfate-glucuronate 5-epimerase (EC 5.1.3.17). Genes: ENSMMOG00000000737.1 (A0A3Q3VKU9)
  [heparosan-N-sulfate](n) = [heparan-N-sulfate](n) [RHEA:20197]
Member: [heparan sulfate]-glucosamine N-sulfotransferase (EC 2.8.2.8). Genes: ENSMMOG00000003185.1 (A0A3Q3VY55)
  alpha-D-glucosaminyl-[heparan sulfate](n) + 3'-phosphoadenylyl sulfate = N-sulfo-alpha-D-glucosaminyl-[heparan sulfate](n) + adenosine 3',5'-bisphosphate + 2 H(+) [RHEA:21980]
Other members. Genes: ENSMMOG00000005373.1 (A0A3Q3VVI4), ENSMMOG00000007143.1 (A0A3Q3WK92)
